Organism: Amborella trichopoda
Source: MapMan bin assignment (PLAZA 5.0)

Genes assigned to this bin (1):
- ATR0753G138

MapMan bin: RNA biosynthesis > RNA polymerase II-dependent transcription > transcription co-activation > MEDIATOR complex > tail module > component MED23
Identifier: 15.3.4.4.3.7
Parent bin: RNA biosynthesis > RNA polymerase II-dependent transcription > transcription co-activation > MEDIATOR complex > tail module
